EMBL GEMs Rhodobacter capsulatus SB 1003: Pentose and glucuronate interconversions
Organism: Rhodobacter capsulatus SB 1003
3 reactions and 2 genes.
The model file names no subsystems; reactions are grouped by the subsystem or pathway that their identifiers have in BiGG, VMH, KEGG or MetaCyc, so a group may be only a fragment of its pathway.

1. Ribitol transport in via proton symporter
   H+ [extracellular space] + Ribitol [extracellular space] → H+ [cytosol] + Ribitol [cytosol]

2. Ribitol dehydrogenase, EC 1.1.1.56
   NAD+ + Ribitol ⇌ H+ + NADH + D-Ribulose  (cytosol)
   Genes: RCAP_RS11710 [WP_013068079_1]

3. RBK Dr, EC 2.7.1.16, 2.7.1.47
   ATP + D-Ribulose → ADP + H+ + D-Ribulose 5-phosphate  (cytosol)
   Genes: RCAP_RS11705 [WP_013068078_1]

Genes: RCAP_RS11705, RCAP_RS11710